eugenol and isoeugenol biosynthesis

Organism: Musa acuminata
Source: BananaCyc enzyme list, placed on PMN pathways by enzyme name (computationally predicted pathway/genome database)

Identifier: PWY-5859
Pathway class: Cinnamate Biosynthesis
Linked pathways: coniferyl alcohol -> phenylpropanoid biosynthesis
Evidence in the reference record: computational

Summary (from the reference record of this pathway):
Eugenol and isoeugenol are scent volatiles of the phenylpropene type that plants emit as attractants and in defense. The phenylpropenes have a phenyl ring with a propenyl side chain derived from coumaryl, coniferyl and sinapyl alcohol which precursors of the lignin biosynthetic pathway [PMID 17912370]. Eugenol has been in the forefront of the spice trade since ancient times, the food-preserving and analgesic properties of eugenol-rich clove has led discoveries of new nations and trade routes. The characteristic scent of basil plant is due to the volatile eugenol, produced by the enzyme eugenol synthase [PMID 17912370]. The antimicrobial properties of neutrophils are shown to be inhibited by eugenol [PMID 18215676]. Different plants emit them in combinations of varying amounts which imparts the distinctive aromas of flowers, in Clarkia the flowers emit an equal mixture of eugenol and isogenol giving them strong scents [PMID 18208524] and in Petunia the flowers emit more isoeugenol and small amounts of eugenol having odor similar to freshly cut herbs. The emission of these scent volatiles are diurnal in Petunia, the maximum being at midnight [PMID 17241449].

Steps:
1. coniferyl alcohol + acetyl-CoA => coniferyl acetate + coenzyme A (EC 2.3.1.224; RXN-9244)
   enzyme: coniferyl alcohol acetyltransferase, encoded by MA06_G02830, MA03_G13540, MA07_G05000, MA03_G07940
2. coniferyl acetate + NADPH => isoeugenol + acetate + NADP+ (EC 1.1.1.319; RXN-9246)
   no enzyme is linked to this step in the database
3. coniferyl acetate + NADPH => eugenol + acetate + NADP+ (EC 1.1.1.318; RXN-9245)
   enzyme: Eugenol synthase, encoded by MA01_G20430, MA01_G20440, MA04_G31050
   enzyme: eugenol synthase, encoded by MA07_G00020, MA02_G16130
   follows step 1

Genes (9): MA06_G02830, MA03_G13540, MA07_G05000, MA03_G07940, MA01_G20430, MA01_G20440, MA07_G00020, MA02_G16130, MA04_G31050
